Photosynthesis > photophosphorylation > photosystem I > assembly and maintenance > assembly factor (PPD1)
Carpinus fangiana, MapMan bin assignment (PLAZA 5.0)

Identifier: 1.1.4.3.2
Parent bin: Photosynthesis > photophosphorylation > photosystem I > assembly and maintenance

Genes assigned to this bin (1):
- Cfa006713
